IGF2
Organism: Equus caballus
Protein name: Insulin-like growth factor 2

Receptors in cell-cell communication lists:
1. IGF1R: listed by ConnectomeDB2025; inferred from the human pair; PMID 35304516
2. IGF2R: listed by ConnectomeDB2025; inferred from the human pair; PMID 2964083, 7797478
3. INSR: listed by ConnectomeDB2025; inferred from the human pair; PMID 9281335
4. ITGA6: listed by ConnectomeDB2025; inferred from the human pair; PMID 28873464
5. ITGAV: listed by ConnectomeDB2025; inferred from the human pair; PMID 28873464
6. ITGB3: listed by ConnectomeDB2025; inferred from the human pair; PMID 28873464
7. ITGB4: listed by ConnectomeDB2025; inferred from the human pair; PMID 28873464
8. M6PR: listed by ConnectomeDB2025; inferred from the human pair; PMID 2963812